Target: Mrps30
Organism: Mus musculus (translated from human by orthology)
Evidence: text mining, prediction, high-throughput screens or automatic expansion of pathway diagrams; not curated as such by hand
Identifier: Q9D0G0
Protein name: Large ribosomal subunit protein mL65

Text-mined or predicted regulation:
Stat1 regulates transcription of Mrps30 [PAZAR, DoRothEA confidence D; PMID 17558387]
Transcription factors without a cited paper, each regulates transcription of Mrps30: Cebpa, E2f1, Egr1, Ets1, Fos, Foxa1, Gata3, Hnf4a, Prdm14, Sox2, Tfap2c [PAZAR, DoRothEA confidence D]; Cebpb, Zzz3 [ENCODE-proximal]; Ctcf, Tp53 [ARACNe-GTEx, PAZAR, DoRothEA confidence D]